Transport, Inner Membrane in Arenimonas composti TR7 09 DSM 18010
Subsystem of EMBL GEMs Arenimonas composti TR7 09 DSM 18010, a genome-scale metabolic model of Arenimonas composti TR7 09 DSM 18010. It holds 76 reactions and 28 genes.
The model file names no subsystems; reactions are grouped by the subsystem or pathway that their identifiers have in BiGG, VMH, KEGG or MetaCyc, so a group may be only a fragment of its pathway.

- 1,2-Diacyl-sn-glycerol (dihexadec-9-enoyl, n-C16:1) [periplasm] -> 1,2-Diacyl-sn-glycerol (dihexadec-9-enoyl, n-C16:1) [cytosol]. 1,2 diacylglycerol transport via flipping (periplasm to cytoplasm, n-C16:1), no gene assigned.
- 1,2-Diacyl-sn-glycerol (dioctadec-11-enoyl, n-C18:1) [periplasm] -> 1,2-Diacyl-sn-glycerol (dioctadec-11-enoyl, n-C18:1) [cytosol]. 1,2 diacylglycerol transport via flipping (periplasm to cytoplasm, n-C18:1), no gene assigned.
- 2-Acyl-sn-glycero-3-phosphoethanolamine (n-C14:1) [periplasm] -> 2-Acyl-sn-glycero-3-phosphoethanolamine (n-C14:1) [cytosol]. 2-Acyl-sn-glycero-3-phosphoethanolamine (n-C14:1) transporter via facilitated diffusion (periplasm), no gene assigned.
- L-Arabinose [periplasm] + H+ [periplasm] <-> L-Arabinose [cytosol] + H+ [cytosol]. L-arabinose transport via proton symport (periplasm), encoded by WP_026816187.1.
- Agmatine [cytosol] + L-Arginine [periplasm] <-> L-Arginine [cytosol] + Agmatine [periplasm]. Arginine/agmatine antiport (periplasm), encoded by WP_052049150.1.
- Arsenite [cytosol] + Sodium [periplasm] -> Sodium [cytosol] + Arsenite [periplasm]. Arsenite transporter via sodium antiport (periplasm), no gene assigned.
- H+ [periplasm] + Arsenate [periplasm] <-> Arsenate [cytosol] + H+ [cytosol]. Arsenate reversible transport via symport (periplasm), encoded by WP_026817644.1.
- L-Aspartate [periplasm] + H+ [periplasm] -> L-Aspartate [cytosol] + H+ [cytosol]. L-aspartate transport in via proton symport (periplasm), encoded by WP_026816931.1.
- ATP [cytosol] + Calcium [cytosol] + H2O [cytosol] -> ADP [cytosol] + H+ [cytosol] + Phosphate [cytosol] + Calcium [periplasm]. Calcium transport via ABC system (periplasm) (EC 3.6.3.8), no gene assigned.
- 1,5-Diaminopentane [cytosol] + H+ [periplasm] + L-Lysine [periplasm] -> H+ [cytosol] + L-Lysine [cytosol] + 1,5-Diaminopentane [periplasm]. Lysine/Cadaverine antiporter (periplasm), encoded by WP_052049150.1.
- ATP [cytosol] + H2O [cytosol] + Cys-Gly [periplasm] -> ADP [cytosol] + Cys-Gly [cytosol] + H+ [cytosol] + Phosphate [cytosol]. L-Cysteinylglycine (Cys-Gly) transport via ABC system (periplasm), no gene assigned.
- CO2 [periplasm] <-> CO2 [cytosol]. CO2 transporter via diffusion (periplasm), spontaneous (no gene).
- ATP [cytosol] + H2O [cytosol] + Chromate [periplasm] -> ADP [cytosol] + H+ [cytosol] + Phosphate [cytosol] + Chromate [cytosol]. Chromate transport via ABC system (periplasm), encoded by WP_026816804.1 and WP_026816805.1 and WP_051239727.1 and WP_051239852.1.
- D-Alanine [periplasm] + H+ [periplasm] -> D-Alanine [cytosol] + H+ [cytosol]. D-alanine transport in via proton symport (periplasm), no gene assigned.
- Ethanol [periplasm] <-> Ethanol [cytosol]. Ethanol reversible transport via diffusion (periplasm), spontaneous (no gene).
- GTP [cytosol] + H2O [cytosol] + Fe2+ [periplasm] -> Fe2+ [cytosol] + GDP [cytosol] + H+ [cytosol] + Phosphate [cytosol]. Iron (II) transport via ABC system (GTP) (periplasm), encoded by WP_026817806.1.
- GTP [cytosol] + H2O [cytosol] + Fe3+ [periplasm] -> Fe3+ [cytosol] + GDP [cytosol] + H+ [cytosol] + Phosphate [cytosol]. Iron (III) transport via ABC system (GTP) (periplasm), encoded by WP_026817806.1.
- Enterochelin [cytosol] + H+ [periplasm] -> H+ [cytosol] + Enterochelin [periplasm]. Enterochelin transport (secretion), no gene assigned.
- ATP [cytosol] + H2O [cytosol] + Sn-Glycero-3-phosphoethanolamine [periplasm] -> ADP [cytosol] + Sn-Glycero-3-phosphoethanolamine [cytosol] + H+ [cytosol] + Phosphate [cytosol]. Sn-glycerol-3-phosphoethanolamine transport via ABC system (periplasm), no gene assigned.
- D-Glucose [periplasm] + H+ [periplasm] -> D-Glucose [cytosol] + H+ [cytosol]. D-glucose transport in via proton symport (periplasm), encoded by WP_026816187.1.
- L-Glutamate [periplasm] + H+ [periplasm] <-> L-Glutamate [cytosol] + H+ [cytosol]. L-glutamate transport via proton symport, reversible (periplasm), encoded by WP_026816931.1.
- Phosphate [cytosol] + Glycerol 3-phosphate [periplasm] -> Glycerol 3-phosphate [cytosol] + Phosphate [periplasm]. Glycerol-3-phosphate : phosphate antiporter (periplasm), encoded by WP_026816385.1.
- (R)-Glycerate [periplasm] + H+ [periplasm] <-> (R)-Glycerate [cytosol] + H+ [cytosol]. D-glycerate transport via proton symport, reversible (periplasm), encoded by WP_026816988.1.
- Glycerol [cytosol] <-> Glycerol [periplasm]. Glycerol transport via channel (periplasm), spontaneous (no gene).
- ATP [cytosol] + Reduced glutathione [cytosol] + H2O [cytosol] -> ADP [cytosol] + H+ [cytosol] + Phosphate [cytosol] + Reduced glutathione [periplasm]. Glutathione export via ABC system (cytoplasm to periplasm), no gene assigned.
- H2O [periplasm] <-> H2O [cytosol]. H2O transport via diffusion (periplasm), spontaneous (no gene).
- H+ [periplasm] + Hexanoate (n-C6:0) [periplasm] <-> H+ [cytosol] + Hexanoate (n-C6:0) [cytosol]. Hexanoate transport via proton symport, reversible (periplasm), no gene assigned.
- H+ [periplasm] + L-Isoleucine [periplasm] <-> H+ [cytosol] + L-Isoleucine [cytosol]. L-isoleucine reversible transport via proton symport (periplasm), no gene assigned.
- ATP [cytosol] + H2O [cytosol] + KDO(2)-lipid IV(A) [cytosol] -> ADP [cytosol] + H+ [cytosol] + Phosphate [cytosol] + KDO(2)-lipid IV(A) [periplasm]. KDO(2)-lipid IV A transport via ABC system (periplasm), encoded by WP_026815865.1 or WP_026816049.1.
- H+ [periplasm] + L-Leucine [periplasm] <-> H+ [cytosol] + L-Leucine [cytosol]. L-leucine reversible transport via proton symport (periplasm), no gene assigned.
- Methanol [periplasm] <-> Methanol [cytosol]. Methanol reversible transport via diffusion (periplasm), spontaneous (no gene).
- ATP [cytosol] + H2O [cytosol] + 1,2-didodecanoyl-sn-glycerol 3-phosphate [cytosol] -> ADP [cytosol] + H+ [cytosol] + Phosphate [cytosol] + 1,2-didodecanoyl-sn-glycerol 3-phosphate [periplasm]. Phosphatidate transport via ABC system (n-C12:0, periplasm), encoded by WP_026815865.1 or WP_026816049.1.
- ATP [cytosol] + H2O [cytosol] + 1,2-ditetradecanoyl-sn-glycerol 3-phosphate [cytosol] -> ADP [cytosol] + H+ [cytosol] + Phosphate [cytosol] + 1,2-ditetradecanoyl-sn-glycerol 3-phosphate [periplasm]. Phosphatidate transport via ABC system (n-C14:0, periplasm), encoded by WP_026815865.1 or WP_026816049.1.
- ATP [cytosol] + H2O [cytosol] + 1,2-ditetradec-7-enoyl-sn-glycerol 3-phosphate [cytosol] -> ADP [cytosol] + H+ [cytosol] + Phosphate [cytosol] + 1,2-ditetradec-7-enoyl-sn-glycerol 3-phosphate [periplasm]. Phosphatidate transport via ABC system (n-C14:1, periplasm), encoded by WP_026815865.1 or WP_026816049.1.
- ATP [cytosol] + H2O [cytosol] + 1,2-dihexadecanoyl-sn-glycerol 3-phosphate [cytosol] -> ADP [cytosol] + H+ [cytosol] + Phosphate [cytosol] + 1,2-dihexadecanoyl-sn-glycerol 3-phosphate [periplasm]. Phosphatidate transport via ABC system (n-C16:0, periplasm), encoded by WP_026815865.1 or WP_026816049.1.
- ATP [cytosol] + H2O [cytosol] + 1,2-dihexadec-9-enoyl-sn-glycerol 3-phosphate [cytosol] -> ADP [cytosol] + H+ [cytosol] + Phosphate [cytosol] + 1,2-dihexadec-9-enoyl-sn-glycerol 3-phosphate [periplasm]. Phosphatidate transport via ABC system (n-C16:1, periplasm), encoded by WP_026815865.1 or WP_026816049.1.
- ATP [cytosol] + H2O [cytosol] + 1,2-dioctadecanoyl-sn-glycerol 3-phosphate [cytosol] -> ADP [cytosol] + H+ [cytosol] + Phosphate [cytosol] + 1,2-dioctadecanoyl-sn-glycerol 3-phosphate [periplasm]. Phosphatidate transport via ABC system (n-C18:0, periplasm), encoded by WP_026815865.1 or WP_026816049.1.
- ATP [cytosol] + H2O [cytosol] + 1,2-dioctadec-11-enoyl-sn-glycerol 3-phosphate [cytosol] -> ADP [cytosol] + H+ [cytosol] + Phosphate [cytosol] + 1,2-dioctadec-11-enoyl-sn-glycerol 3-phosphate [periplasm]. Phosphatidate transport via ABC system (n-C18:1, periplasm), encoded by WP_026815865.1 or WP_026816049.1.
- ATP [cytosol] + H2O [cytosol] + Phosphatidylethanolamine (didodecanoyl, n-C12:0) [cytosol] -> ADP [cytosol] + H+ [cytosol] + Phosphate [cytosol] + Phosphatidylethanolamine (didodecanoyl, n-C12:0) [periplasm]. Phosphatidylethanolamine transport via ABC system (n-C12:0, periplasm), encoded by WP_026815865.1 or WP_026816049.1 or WP_026817088.1.
- ATP [cytosol] + H2O [cytosol] + Phosphatidylethanolamine (ditetradecanoyl, n-C14:0) [cytosol] -> ADP [cytosol] + H+ [cytosol] + Phosphate [cytosol] + Phosphatidylethanolamine (ditetradecanoyl, n-C14:0) [periplasm]. Phosphatidylethanolamine transport via ABC system (n-C14:0, periplasm), encoded by WP_026815865.1 or WP_026816049.1.
- ATP [cytosol] + H2O [cytosol] + Phosphatidylethanolamine (ditetradec-7-enoyl, n-C14:1) [cytosol] -> ADP [cytosol] + H+ [cytosol] + Phosphate [cytosol] + Phosphatidylethanolamine (ditetradec-7-enoyl, n-C14:1) [periplasm]. Phosphatidylethanolamine transport via ABC system (n-C14:1, periplasm), encoded by WP_026815865.1 or WP_026816049.1.
- ATP [cytosol] + H2O [cytosol] + Phosphatidylethanolamine (dihexadecanoyl, n-C16:0) [cytosol] -> ADP [cytosol] + H+ [cytosol] + Phosphate [cytosol] + Phosphatidylethanolamine (dihexadecanoyl, n-C16:0) [periplasm]. Phosphatidylethanolamine transport via ABC system (n-C16:0, periplasm), encoded by WP_026815865.1 or WP_026816049.1 or WP_026817088.1.
- ATP [cytosol] + H2O [cytosol] + Phosphatidylethanolamine (dihexadec-9enoyl, n-C16:1) [cytosol] -> ADP [cytosol] + H+ [cytosol] + Phosphate [cytosol] + Phosphatidylethanolamine (dihexadec-9enoyl, n-C16:1) [periplasm]. Phosphatidylethanolamine transport via ABC system (n-C16:1, periplasm), encoded by WP_026815865.1 or WP_026816049.1 or WP_026817088.1.
- ATP [cytosol] + H2O [cytosol] + Phosphatidylethanolamine (dioctadecanoyl, n-C18:0) [cytosol] -> ADP [cytosol] + H+ [cytosol] + Phosphate [cytosol] + Phosphatidylethanolamine (dioctadecanoyl, n-C18:0) [periplasm]. Phosphatidylethanolamine transport via ABC system (n-C18:0, periplasm), encoded by WP_026815865.1 or WP_026816049.1 or WP_026817088.1.
- ATP [cytosol] + H2O [cytosol] + Phosphatidylethanolamine (dioctadec-11-enoyl, n-C18:1) [cytosol] -> ADP [cytosol] + H+ [cytosol] + Phosphate [cytosol] + Phosphatidylethanolamine (dioctadec-11-enoyl, n-C18:1) [periplasm]. Phosphatidylethanolamine transport via ABC system (n-C18:1, periplasm), encoded by WP_026815865.1 or WP_026816049.1 or WP_026817088.1.
- ATP [cytosol] + H2O [cytosol] + Phosphatidylglycerol (didodecanoyl, n-C12:0) [cytosol] -> ADP [cytosol] + H+ [cytosol] + Phosphate [cytosol] + Phosphatidylglycerol (didodecanoyl, n-C12:0) [periplasm]. Phosphatidylglycerol transport via ABC system (n-C12:0, periplasm), encoded by WP_026815865.1 or WP_026816049.1.
- ATP [cytosol] + H2O [cytosol] + Phosphatidylglycerol (ditetradecanoyl, n-C14:0) [cytosol] -> ADP [cytosol] + H+ [cytosol] + Phosphate [cytosol] + Phosphatidylglycerol (ditetradecanoyl, n-C14:0) [periplasm]. Phosphatidylglycerol transport via ABC system (n-C14:0, periplasm), encoded by WP_026815865.1 or WP_026816049.1.
- ATP [cytosol] + H2O [cytosol] + Phosphatidylglycerol (ditetradec-7-enoyl, n-C14:1) [cytosol] -> ADP [cytosol] + H+ [cytosol] + Phosphate [cytosol] + Phosphatidylglycerol (ditetradec-7-enoyl, n-C14:1) [periplasm]. Phosphatidylglycerol transport via ABC system (n-C14:1, periplasm), encoded by WP_026815865.1 or WP_026816049.1.
- ATP [cytosol] + H2O [cytosol] + Phosphatidylglycerol (dihexadecanoyl, n-C16:0) [cytosol] -> ADP [cytosol] + H+ [cytosol] + Phosphate [cytosol] + Phosphatidylglycerol (dihexadecanoyl, n-C16:0) [periplasm]. Phosphatidylglycerol transport via ABC system (n-C16:0, periplasm), encoded by WP_026815865.1 or WP_026816049.1.
- ATP [cytosol] + H2O [cytosol] + Phosphatidylglycerol (dihexadec-9-enoyl, n-C16:1) [cytosol] -> ADP [cytosol] + H+ [cytosol] + Phosphate [cytosol] + Phosphatidylglycerol (dihexadec-9-enoyl, n-C16:1) [periplasm]. Phosphatidylglycerol transport via ABC system (n-C16:1, periplasm), encoded by WP_026815865.1 or WP_026816049.1.
- ATP [cytosol] + H2O [cytosol] + Phosphatidylglycerol (dioctadecanoyl, n-C18:0) [cytosol] -> ADP [cytosol] + H+ [cytosol] + Phosphate [cytosol] + Phosphatidylglycerol (dioctadecanoyl, n-C18:0) [periplasm]. Phosphatidylglycerol transport via ABC system (n-C18:0, periplasm), encoded by WP_026815865.1 or WP_026816049.1.
- ATP [cytosol] + H2O [cytosol] + Phosphatidylglycerol (dioctadec-11-enoyl, n-C18:1) [cytosol] -> ADP [cytosol] + H+ [cytosol] + Phosphate [cytosol] + Phosphatidylglycerol (dioctadec-11-enoyl, n-C18:1) [periplasm]. Phosphatidylglycerol transport via ABC system (n-C18:1, periplasm), encoded by WP_026815865.1 or WP_026816049.1.
- ATP [cytosol] + H2O [cytosol] + Phosphatidylglycerophosphate (didodecanoyl, n-C12:0) [cytosol] -> ADP [cytosol] + H+ [cytosol] + Phosphate [cytosol] + Phosphatidylglycerophosphate (didodecanoyl, n-C12:0) [periplasm]. Phosphatidylglycerophosphate transport via ABC system (n-C12:0, periplasm), encoded by WP_026815865.1 or WP_026816049.1 or WP_026817088.1.
- ATP [cytosol] + H2O [cytosol] + Phosphatidylglycerophosphate (ditetradecanoyl, n-C14:0) [cytosol] -> ADP [cytosol] + H+ [cytosol] + Phosphate [cytosol] + Phosphatidylglycerophosphate (ditetradecanoyl, n-C14:0) [periplasm]. Phosphatidylglycerophosphate transport via ABC system (n-C14:0, periplasm), encoded by WP_026815865.1 or WP_026816049.1.
- ATP [cytosol] + H2O [cytosol] + Phosphatidylglycerophosphate (ditetradec-7-enoyl, n-C14:1) [cytosol] -> ADP [cytosol] + H+ [cytosol] + Phosphate [cytosol] + Phosphatidylglycerophosphate (ditetradec-7-enoyl, n-C14:1) [periplasm]. Phosphatidylglycerophosphate transport via ABC system (n-C14:1, periplasm), encoded by WP_026815865.1 or WP_026816049.1.
- ATP [cytosol] + H2O [cytosol] + Phosphatidylglycerophosphate (dihexadecanoyl, n-C16:0) [cytosol] -> ADP [cytosol] + H+ [cytosol] + Phosphate [cytosol] + Phosphatidylglycerophosphate (dihexadecanoyl, n-C16:0) [periplasm]. Phosphatidylglycerophosphate transport via ABC system (n-C16:0, periplasm), encoded by WP_026815865.1 or WP_026816049.1 or WP_026817088.1.
- ATP [cytosol] + H2O [cytosol] + Phosphatidylglycerophosphate (dihexadec-9-enoyl, n-C16:1) [cytosol] -> ADP [cytosol] + H+ [cytosol] + Phosphate [cytosol] + Phosphatidylglycerophosphate (dihexadec-9-enoyl, n-C16:1) [periplasm]. Phosphatidylglycerophosphate transport via ABC system (n-C16:1, periplasm), encoded by WP_026815865.1 or WP_026816049.1 or WP_026817088.1.
- ATP [cytosol] + H2O [cytosol] + Phosphatidylglycerophosphate (dioctadecanoyl, n-C18:0) [cytosol] -> ADP [cytosol] + H+ [cytosol] + Phosphate [cytosol] + Phosphatidylglycerophosphate (dioctadecanoyl, n-C18:0) [periplasm]. Phosphatidylglycerophosphate transport via ABC system (n-C18:0, periplasm), encoded by WP_026815865.1 or WP_026816049.1 or WP_026817088.1.
- ATP [cytosol] + H2O [cytosol] + Phosphatidylglycerophosphate (dioctadec-11-enoyl, n-C18:1) [cytosol] -> ADP [cytosol] + H+ [cytosol] + Phosphate [cytosol] + Phosphatidylglycerophosphate (dioctadec-11-enoyl, n-C18:1) [periplasm]. Phosphatidylglycerophosphate transport via ABC system (n-C18:1, periplasm), encoded by WP_026815865.1 or WP_026816049.1 or WP_026817088.1.
- H2O [cytosol] + Diphosphate [cytosol] -> 2 Phosphate [cytosol] + H+ [periplasm]. Inorganic diphosphatase (one proton translocation) (periplasm) (EC 3.6.1.1), encoded by WP_026817352.1.
- Sodium [periplasm] + Propionate (n-C3:0) [periplasm] -> Sodium [cytosol] + Propionate (n-C3:0) [cytosol]. Na+/Propionate symporter (periplasm), encoded by WP_051240187.1.
- ATP [cytosol] + H2O [cytosol] + L-Prolinylglycine [periplasm] -> ADP [cytosol] + H+ [cytosol] + Phosphate [cytosol] + L-Prolinylglycine [cytosol]. L-Prolinylglycine (Pro-Gly) transport via ABC system (periplasm), no gene assigned.
- H+ [periplasm] + L-Proline [periplasm] <-> H+ [cytosol] + L-Proline [cytosol]. L-proline reversible transport via proton symport (periplasm), no gene assigned.
- Sodium [periplasm] + L-Proline [periplasm] -> Sodium [cytosol] + L-Proline [cytosol]. Na+/Proline-L symporter (periplasm), encoded by WP_051240187.1.
- ATP [cytosol] + H2O [cytosol] + Putrescine [periplasm] -> ADP [cytosol] + H+ [cytosol] + Phosphate [cytosol] + Putrescine [cytosol]. Putrescine transport via ABC system (periplasm) (EC 3.6.3.31), encoded by (WP_026816178.1 and WP_026816180.1 and WP_043796922.1 and WP_051239432.1) or (WP_026816178.1 and WP_026816181.1 and WP_043796922.1 and WP_051239432.1).
- ATP [cytosol] + H2O [cytosol] + Sulfite [periplasm] -> ADP [cytosol] + H+ [cytosol] + Phosphate [cytosol] + Sulfite [cytosol]. Sulfite transport via ABC system (periplasm), encoded by WP_026816804.1 and WP_026816805.1 and WP_051239727.1 and WP_051239852.1.
- D-tartrate [periplasm] <-> D-tartrate [cytosol]. D Tartrate facilitated transport periplasm, no gene assigned.
- H+ [periplasm] + L-Tyrosine [periplasm] <-> H+ [cytosol] + L-Tyrosine [cytosol]. L-tyrosine reversible transport via proton symport (periplasm), encoded by WP_026817839.1.
- H+ [periplasm] + 4-Hydroxybenzoate [periplasm] <-> 4-Hydroxybenzoate [cytosol] + H+ [cytosol]. UHBZ1t LPAREN pp RPAREN, no gene assigned.
- H+ [periplasm] + L-Valine [periplasm] <-> H+ [cytosol] + L-Valine [cytosol]. L-valine reversible transport via proton symport (periplasm), no gene assigned.
- ATP [cytosol] + H2O [cytosol] + L-Cysteine [periplasm] -> ADP [cytosol] + L-Cysteine [cytosol] + H+ [cytosol] + Phosphate [cytosol]. L-cysteine uptake via ABC system (periplasm) (EC 3.6.3.21), no gene assigned.
- L-Cysteine [cytosol] -> L-Cysteine [periplasm]. L-cysteine export via facilitated transport, encoded by WP_051239525.1.
- H+ [periplasm] + D Arabinose [periplasm] -> H+ [cytosol] + D Arabinose [cytosol]. D-arabinose transport via proton symport (periplasm), encoded by WP_026816187.1 or WP_026816469.1.
- H+ [periplasm] + D Arabinose [cytosol] -> H+ [cytosol] + D Arabinose [periplasm]. D-arabinose transport via proton antiport (periplasm), encoded by WP_026815803.1.
- H+ [cytosol] + Indole [cytosol] -> H+ [periplasm] + Indole [periplasm]. Indole transport via proton symport, irreversible (periplasm), encoded by WP_026817537.1 or (WP_026817536.1 and WP_026817537.1) or (WP_026817536.1 and WP_026817537.1 and WP_043797904.1).
- H+ [periplasm] + Indole [periplasm] <-> H+ [cytosol] + Indole [cytosol]. Indole transport via proton symport, reversible (periplasm), no gene assigned.